Malonyl-CoA biosynthesis in Acinetobacter silvestris

Class: Lipid metabolism. Proteins placed by automatic annotation (unreviewed entries).

Sub-pathway: malonyl-CoA from acetyl-CoA
Step 1 of 1: biotin carboxylase (EC 6.3.4.14). Genes: B9T28_09570 (A0A1Y3CD66)
  N(6)-biotinyl-L-lysyl-[protein] + hydrogencarbonate + ATP = N(6)-carboxybiotinyl-L-lysyl-[protein] + ADP + phosphate + H(+) [RHEA:13501]
Step 1 of 1: acetyl-CoA carboxytransferase (EC 2.1.3.15). Genes: accD (B9T28_13565, A0A1Y3CBA1), accA (B9T28_01280, A0A1Y3CJE7)
  N(6)-carboxybiotinyl-L-lysyl-[protein] + acetyl-CoA = N(6)-biotinyl-L-lysyl-[protein] + malonyl-CoA [RHEA:54728]
